One subsystem of AGORA2 Dialister succinatiphilus YIT 11850, a genome-scale metabolic model of Dialister succinatiphilus YIT 11850, version 2.01: 13 reactions and 17 genes.

- 1-Pyrroline-4-hydroxy-2-carboxylate + H2O + H+ <-> 2,5-Dioxopentanoate + Ammonium in the cytosol. 1-Pyrroline-4-hydroxy-2-carboxylate aminohydrolase (decyclizing) (EC 3.5.4.22), encoded by g.27482.CDS.325.
- N(2)-acetyl-L-ornithine + Carbamoyl phosphate -> N-Acetyl-L-citrulline + phosphate in the cytosol. N-acetylornithine carbamoyltransferase (EC 2.1.3.9), encoded by 742743.3.peg.1511.
- N(2)-acetyl-L-ornithine + 2-Oxoglutarate <-> 2-acetamido-5-oxopentanoate + L-glutamate in the cytosol. acetylornithine transaminase (EC 2.6.1.11), encoded by 742743.3.1510_7.peg.
- ATP + L-glutamate -> ADP + L-Glutamate 5-phosphate in the cytosol. glutamate 5-kinase (EC 2.7.2.11), encoded by 742743.3.609.peg.
- L-Glutamate 5-phosphate + H+ + NADPH <-> L-Glutamate 5-semialdehyde + NADP+ + phosphate in the cytosol. Glutamate-5-semialdehyde dehydrogenase, reversible (EC 1.2.1.41), encoded by 742743.3.2002.peg.
- S-Adenosyl-L-methionine + H+ <-> S-Adenosylmethioninamine + CO2 in the cytosol. Adenosylmethionine Decarboxylase (EC 4.1.1.50), encoded by g.27482.CDS.927.
- 2-Oxoglutarate + erythro-4-hydroxy-L-glutamate(1-) -> 4-hydroxy-2-oxoglutarate(2-) + L-glutamate in the cytosol. L-Erythro-4-Hydroxyglutamate:2-Oxoglutarate Aminotransferase (EC 2.6.1.1), encoded by g.27482.CDS.951 or g.27482.CDS.1175 or g.27482.CDS.1975 or g.27482.CDS.1092 or g.27482.CDS.583 or g.27482.CDS.1199.
- gamma-glutamyl-gamma-butyraldehyde + H2O + NADP+ <-> gamma-glutamyl-gamma aminobutyric acid + 2 H+ + NADPH in the cytosol. gamma-glutamyl-gamma aminobutyric acid dehydrogenase (EC 1.2.1.-), encoded by g.27482.CDS.749.
- gamma-glutamyl-gamma-butyraldehyde + H2O + NAD+ <-> gamma-glutamyl-gamma aminobutyric acid + 2 H+ + NADH in the cytosol. Gamma-glutamyl-gamma aminobutyric acid dehydrogenase, NAD (EC 1.2.1.-), encoded by g.27482.CDS.749.
- 5-Methylthioadenosine + phosphate -> 5-Methylthio-5-deoxy-D-ribose 1-phosphate + Adenine in the cytosol. 5-Methylthioadenosine Phosphorylase (EC 2.4.2.28), encoded by g.27482.CDS.852.
- 5-Methylthio-5-deoxy-D-ribose 1-phosphate <-> 5-Methylthio-5-deoxy-D-ribulose 1-phosphate in the cytosol. 5-Methylthioribose-1-Phosphate Isomerase (EC 5.3.1.23), encoded by g.27482.CDS.745.
- NADP+ + L-proline <-> 1-Pyrroline-5-carboxylate + 2 H+ + NADPH in the cytosol. L-ProlineNADP+ 5-oxidoreductase (EC 1.5.1.2), encoded by 742743.3.peg.1847.
- NAD+ + L-proline -> 1-Pyrroline-5-carboxylate + 2 H+ + NADH in the cytosol. L-ProlineNAD+ 5-Oxidoreductase (EC 1.5.1.2, 1.5.99.8), encoded by g.27482.CDS.1089.

Genes: g.27482.CDS.325, 742743.3.peg.1511, 742743.3.1510_7.peg, g.27482.CDS.927, g.27482.CDS.951, g.27482.CDS.1175, g.27482.CDS.1975, g.27482.CDS.1092, g.27482.CDS.583, g.27482.CDS.1199, 742743.3.2002.peg, g.27482.CDS.749, 742743.3.609.peg, g.27482.CDS.852, g.27482.CDS.745, 742743.3.peg.1847, g.27482.CDS.1089

Subsystem: Arginine and proline metabolism